UMP biosynthesis via salvage pathway in Desulfosporosinus acidiphilus SJ4

Class: Pyrimidine metabolism. Proteins placed by automatic annotation (unreviewed entries).

Sub-pathway: UMP from uracil
Step 1 of 1: uracil phosphoribosyltransferase (EC 2.4.2.9). Genes: upp (Desaci_4636, I4DCE7)
  UMP + diphosphate = 5-phospho-alpha-D-ribose 1-diphosphate + uracil [RHEA:13017]
